Pathway: Aminoacyl-tRNA biosynthesis - Simiduia litorea
KEGG pathway slio00970
Organism: Simiduia litorea (Prokaryotes > Bacteria > other Gammaproteobacteria > Simiduia)
The steps and any description are KEGG's general ones. This genome's genes are matched to them by orthology.
Only part of this genome's gene assignments is listed here.
Class: Genetic Information Processing > Translation

## Reactions
* L-Tyrosine => L-Tyrosyl-tRNA(Tyr). ATP + L-Tyrosine + tRNA(Tyr) <=> AMP + Diphosphate + L-Tyrosyl-tRNA(Tyr) (R02918, EC 6.1.1.1). Catalysed by tyrosyl-tRNA synthetase: tyrS (R50072_04330).
* L-Alanine => L-Alanyl-tRNA. ATP + L-Alanine + tRNA(Ala) <=> AMP + Diphosphate + L-Alanyl-tRNA (R03038, EC 6.1.1.7). Catalysed by alanyl-tRNA synthetase: alaS (R50072_13430).
* L-Arginine => L-Arginyl-tRNA(Arg). ATP + L-Arginine + tRNA(Arg) <=> AMP + Diphosphate + L-Arginyl-tRNA(Arg) (R03646, EC 6.1.1.19). Catalysed by arginyl-tRNA synthetase: argS (R50072_25500).
* L-Asparaginyl-tRNA(Asn) => L-Aspartyl-tRNA(Asn). L-Asparaginyl-tRNA(Asn) + L-Glutamate + Orthophosphate + ADP <=> L-Aspartyl-tRNA(Asn) + L-Glutamine + ATP + H2O (R04212, EC 6.3.5.6). Catalysed by aspartyl-tRNA(Asn)/glutamyl-tRNA(Gln) amidotransferase subunit A: gatA (R50072_09280); aspartyl-tRNA(Asn)/glutamyl-tRNA(Gln) amidotransferase subunit B: gatB (R50072_09270); aspartyl-tRNA(Asn)/glutamyl-tRNA(Gln) amidotransferase subunit C: gatC (R50072_09290).
* L-Cysteine => L-Cysteinyl-tRNA(Cys). ATP + L-Cysteine + tRNA(Cys) <=> AMP + Diphosphate + L-Cysteinyl-tRNA(Cys) (R03650, EC 6.1.1.16). Catalysed by cysteinyl-tRNA synthetase: cysS (R50072_14870).
* Glutaminyl-tRNA => L-Glutamyl-tRNA(Gln). Glutaminyl-tRNA + L-Glutamate + Orthophosphate + ADP <=> L-Glutamyl-tRNA(Gln) + L-Glutamine + ATP + H2O (R03905, EC 6.3.5.7). Catalysed by aspartyl-tRNA(Asn)/glutamyl-tRNA(Gln) amidotransferase subunit A: gatA; aspartyl-tRNA(Asn)/glutamyl-tRNA(Gln) amidotransferase subunit B: gatB; aspartyl-tRNA(Asn)/glutamyl-tRNA(Gln) amidotransferase subunit C: gatC.
* Glycine => Glycyl-tRNA(Gly). ATP + Glycine + tRNA(Gly) <=> AMP + Diphosphate + Glycyl-tRNA(Gly) (R03654, EC 6.1.1.14). Catalysed by glycyl-tRNA synthetase alpha chain: glyQ (R50072_00080); glycyl-tRNA synthetase beta chain: glyS (R50072_00070).
* L-Histidine => L-Histidyl-tRNA(His). ATP + L-Histidine + tRNA(His) <=> AMP + Diphosphate + L-Histidyl-tRNA(His) (R03655, EC 6.1.1.21). Catalysed by histidyl-tRNA synthetase: hisS (R50072_12960).
* L-Isoleucine => L-Isoleucyl-tRNA(Ile). ATP + L-Isoleucine + tRNA(Ile) <=> AMP + Diphosphate + L-Isoleucyl-tRNA(Ile) (R03656, EC 6.1.1.5). Catalysed by isoleucyl-tRNA synthetase: ileS (R50072_05670).
* L-Leucine => L-Leucyl-tRNA. ATP + L-Leucine + tRNA(Leu) <=> AMP + Diphosphate + L-Leucyl-tRNA (R03657, EC 6.1.1.4). Catalysed by leucyl-tRNA synthetase: leuS (R50072_08850).
* L-Lysine => L-Lysyl-tRNA. ATP + L-Lysine + tRNA(Lys) <=> AMP + Diphosphate + L-Lysyl-tRNA (R03658, EC 6.1.1.6). Catalysed by lysyl-tRNA synthetase, class II: lysS (R50072_18240).
* L-Methionine => L-Methionyl-tRNA. ATP + L-Methionine + tRNA(Met) <=> AMP + Diphosphate + L-Methionyl-tRNA (R03659, EC 6.1.1.10). Catalysed by methionyl-tRNA synthetase: metG (R50072_08780).
* L-Methionyl-tRNA + 10-Formyltetrahydrofolate <=> Tetrahydrofolate + N-Formylmethionyl-tRNA (R03940, EC 2.1.2.9). Catalysed by methionyl-tRNA formyltransferase: fmt (R50072_00130).
* L-Phenylalanine => L-Phenylalanyl-tRNA(Phe). ATP + L-Phenylalanine + tRNA(Phe) <=> AMP + Diphosphate + L-Phenylalanyl-tRNA(Phe) (R03660, EC 6.1.1.20). Catalysed by phenylalanyl-tRNA synthetase alpha chain: pheS (R50072_20050); phenylalanyl-tRNA synthetase beta chain: pheT (R50072_20040).
* L-Serine => L-Seryl-tRNA(Ser). ATP + L-Serine + tRNA(Ser) <=> AMP + Diphosphate + L-Seryl-tRNA(Ser) (R03662, EC 6.1.1.11). Catalysed by seryl-tRNA synthetase: serS (R50072_19440).
* L-Threonine => L-Threonyl-tRNA(Thr). ATP + L-Threonine + tRNA(Thr) <=> AMP + Diphosphate + L-Threonyl-tRNA(Thr) (R03663, EC 6.1.1.3). Catalysed by threonyl-tRNA synthetase: thrS (R50072_20090).
* L-Tryptophan => L-Tryptophanyl-tRNA(Trp). ATP + L-Tryptophan + tRNA(Trp) <=> AMP + Diphosphate + L-Tryptophanyl-tRNA(Trp) (R03664, EC 6.1.1.2). Catalysed by tryptophanyl-tRNA synthetase: trpS (R50072_16630).
* L-Valine => L-Valyl-tRNA(Val). ATP + L-Valine + tRNA(Val) <=> AMP + Diphosphate + L-Valyl-tRNA(Val) (R03665, EC 6.1.1.9). Catalysed by valyl-tRNA synthetase: R50072_26900.
* L-Aspartate => L-Aspartyl-tRNA(Asp). tRNA(Asp) + L-Aspartate + ATP <=> L-Aspartyl-tRNA(Asp) + Diphosphate + AMP (R05577, EC 6.1.1.12). Catalysed by aspartyl-tRNA synthetase: aspS (R50072_23600).
* L-Glutamate => L-Glutamyl-tRNA(Glu). tRNA(Glu) + L-Glutamate + ATP <=> L-Glutamyl-tRNA(Glu) + Diphosphate + AMP (R05578, EC 6.1.1.17). Catalysed by glutamyl-tRNA synthetase: gltX (R50072_13640).
* L-Serine => L-Seryl-tRNA(Sec). ATP + L-Serine + tRNA(Sec) <=> AMP + Diphosphate + L-Seryl-tRNA(Sec) (R08218, EC 6.1.1.11). Catalysed by seryl-tRNA synthetase: serS.

## Other genes on the map
* R50072_t00170: tRNA-Ile [K14227]
* R50072_t00080: tRNA-Tyr [K14236]
